Organism: Petunia axillaris
Source: PlantRegMap
Method: promoter scan with the factor's binding motif, no further support

Genes with the motif in their promoter (902):
Peaxi162Scf00000g00586, Peaxi162Scf00651g00639, Peaxi162Scf00928g00224, Peaxi162Scf01216g00058, Peaxi162Scf00460g00075, Peaxi162Scf01127g00027, Peaxi162Scf00166g00530, Peaxi162Scf00110g01922, Peaxi162Scf00106g00422, Peaxi162Scf00738g00218, Peaxi162Scf01190g00007, Peaxi162Scf00725g00522, Peaxi162Scf01123g00008, Peaxi162Scf00937g00013, Peaxi162Scf02408g00006, Peaxi162Scf01216g00064, Peaxi162Scf00759g00035, Peaxi162Scf00366g00712, Peaxi162Scf00300g00064, Peaxi162Scf00822g00053, Peaxi162Scf00003g01514, Peaxi162Scf00288g00006, Peaxi162Scf00102g01738, Peaxi162Scf00450g00417, Peaxi162Scf01447g00022,
Peaxi162Scf00856g00327, Peaxi162Scf00063g02323, Peaxi162Scf00013g00314, Peaxi162Scf00187g01114, Peaxi162Scf00457g00214, Peaxi162Scf00825g00231, Peaxi162Scf00105t00061, Peaxi162Scf00569g10016, Peaxi162Scf00109g00517, Peaxi162Scf00711g00013, Peaxi162Scf00535g00733, Peaxi162Scf00612g00133, Peaxi162Scf00006g00317, Peaxi162Scf00013g00938, Peaxi162Scf00357g00054, Peaxi162Scf00076g00225, Peaxi162Scf00685g00413, Peaxi162Scf01636g00023, Peaxi162Scf00625g00037, Peaxi162Scf00540g00128, Peaxi162Scf00293g00041, Peaxi162Scf00000g02011, Peaxi162Scf00038g02668, Peaxi162Scf00020t00171, Peaxi162Scf00736g00429,
Peaxi162Scf00450g00866, Peaxi162Scf00222g00236, Peaxi162Scf00106g00517, Peaxi162Scf00027g00165, Peaxi162Scf00119g00126, Peaxi162Scf00129g00742, Peaxi162Scf00003g05391, Peaxi162Scf00587g00410, Peaxi162Scf00194g00418, Peaxi162Scf00548g00028, Peaxi162Scf00188g01350, Peaxi162Scf00309g00418, Peaxi162Scf00249t00071, Peaxi162Scf00102g01054, Peaxi162Scf00427g00311, Peaxi162Scf00531g00610, Peaxi162Scf00166g00328, Peaxi162Scf00408g00849, Peaxi162Scf00207g00528, Peaxi162Scf01410g00004, Peaxi162Scf00027g02813, Peaxi162Scf00175g00047, Peaxi162Scf00037g00230, Peaxi162Scf00004g01917, Peaxi162Scf00008g01717,
Peaxi162Scf00072g00011, Peaxi162Scf00000g00649, Peaxi162Scf00071g00616, Peaxi162Scf00300g00837, Peaxi162Scf00674g00033, Peaxi162Scf00904g00474, Peaxi162Scf00123g01721, Peaxi162Scf00102t00071, Peaxi162Scf00851g00054, Peaxi162Scf00039g00714, Peaxi162Scf00146g00013, Peaxi162Scf00779g00412, Peaxi162Scf00073g01611, Peaxi162Scf00001g00412, Peaxi162Scf00068g00152, Peaxi162Scf00001g10221, Peaxi162Scf00137g00149, Peaxi162Scf00002g04712, Peaxi162Scf00330g00210, Peaxi162Scf00202g00187, Peaxi162Scf00160g00211, Peaxi162Scf00036g02124, Peaxi162Scf00934g00136, Peaxi162Scf00362g00439, Peaxi162Scf00173g00121,
Peaxi162Scf00914g00517, Peaxi162Scf01183g00135, Peaxi162Scf00720g00046, Peaxi162Scf01064t00022, Peaxi162Scf00066g00191, Peaxi162Scf00034g00143, Peaxi162Scf00045g02427, Peaxi162Scf00789g00054, Peaxi162Scf00306g00082, Peaxi162Scf00003g05316, Peaxi162Scf00074g00231, Peaxi162Scf00332g00127, Peaxi162Scf00020g00107, Peaxi162Scf00189g00812, Peaxi162Scf01302g00031, Peaxi162Scf00991g00013, Peaxi162Scf00384g10127, Peaxi162Scf00045g02027, Peaxi162Scf00001g00033, Peaxi162Scf00037g00423, Peaxi162Scf00016g01215, Peaxi162Scf00138g00119, Peaxi162Scf00588g00051, Peaxi162Scf00040g03015, Peaxi162Scf01352g00014,
Peaxi162Scf00977g00002, Peaxi162Scf00440g00026, Peaxi162Scf00362g01054, Peaxi162Scf00002g00093, Peaxi162Scf00450t00071, Peaxi162Scf00038g00126, Peaxi162Scf00814g00243, Peaxi162Scf00092g00221, Peaxi162Scf00117g00116, Peaxi162Scf00092g01414, Peaxi162Scf00002g01213, Peaxi162Scf00046g00719, Peaxi162Scf00315g01119, Peaxi162Scf00050g02227, Peaxi162Scf00038g02640, Peaxi162Scf00011g00636, Peaxi162Scf00544g00918, Peaxi162Scf01056g00241, Peaxi162Scf00547g00104, Peaxi162Scf00012g01429, Peaxi162Scf01425t00011, Peaxi162Scf00068g00018, Peaxi162Scf00921g00242, Peaxi162Scf00165g01210, Peaxi162Scf00050g00158,
Peaxi162Scf00078g00248, Peaxi162Scf00230g00019, Peaxi162Scf00332g00731, Peaxi162Scf00066g00424, Peaxi162Scf02507g00003, Peaxi162Scf00173g00046, Peaxi162Scf01294g00032, Peaxi162Scf00756g00016, Peaxi162Scf00386g00922, Peaxi162Scf00011g00216, Peaxi162Scf00489g00024, Peaxi162Scf00498g00029, Peaxi162Scf00192g00613, Peaxi162Scf00263g00516, Peaxi162Scf00011g00359, Peaxi162Scf01896g00001, Peaxi162Scf00528g00025, Peaxi162Scf00068g02117, Peaxi162Scf00387g00046, Peaxi162Scf00003t00279, Peaxi162Scf00160g00316, Peaxi162Scf00076g00821, Peaxi162Scf00036g00318, Peaxi162Scf00921g00131, Peaxi162Scf00140g00031,
Peaxi162Scf00124g00812, Peaxi162Scf00920g00012, Peaxi162Scf00141g00011, Peaxi162Scf00030g01515, Peaxi162Scf00286g00643, Peaxi162Scf00273g01119, Peaxi162Scf00240g00144, Peaxi162Scf00231g00029, Peaxi162Scf00320g00217, Peaxi162Scf00392g00414, Peaxi162Scf00327g00138, Peaxi162Scf00274g00033, Peaxi162Scf00498g00723, Peaxi162Scf00719g00312, Peaxi162Scf01578g00019, Peaxi162Scf09064g00003, Peaxi162Scf00560g00735, Peaxi162Scf00029t00162, Peaxi162Scf00163g00154, Peaxi162Scf01517g00015, Peaxi162Scf00651g00635, Peaxi162Scf00122g01720, Peaxi162Scf00051g00625, Peaxi162Scf00043g00296, Peaxi162Scf00171g00525,
Peaxi162Scf00684g00413, Peaxi162Scf00527g00026, Peaxi162Scf00263g00229, Peaxi162Scf00130g01320, Peaxi162Scf00357g00830, Peaxi162Scf00576g00121, Peaxi162Scf00420g00738, Peaxi162Scf00412t00021, Peaxi162Scf00244g00075, Peaxi162Scf00643g00544, Peaxi162Scf01030g00013, Peaxi162Scf00684g00033, Peaxi162Scf00268g01130, Peaxi162Scf00048g00153, Peaxi162Scf00092g00114, Peaxi162Scf00098g01532, Peaxi162Scf00092g01520, Peaxi162Scf01086g00149, Peaxi162Scf00219g00158, Peaxi162Scf00028g00420, Peaxi162Scf00001g00157, Peaxi162Scf00407t00052, Peaxi162Scf00263g00923, Peaxi162Scf00166g00640, Peaxi162Scf00016g02026,
Peaxi162Scf00281g00321, Peaxi162Scf01853g00014, Peaxi162Scf00351g00910, Peaxi162Scf00612g00210, Peaxi162Scf01172g00004, Peaxi162Scf00002g02511, Peaxi162Scf00700g00038, Peaxi162Scf00338g00426, Peaxi162Scf00244g00029, Peaxi162Scf00111g00015, Peaxi162Scf00023g02023, Peaxi162Scf00066g00042, Peaxi162Scf00062g00106, Peaxi162Scf00700g00436, Peaxi162Scf00924g00020, Peaxi162Scf00740g00229, Peaxi162Scf00196g00120, Peaxi162Scf00753g00063, Peaxi162Scf00363t00031, Peaxi162Scf00739g00019, Peaxi162Scf00362g00091, Peaxi162Scf00128g00925, Peaxi162Scf00011t00321, Peaxi162Scf00047g02035, Peaxi162Scf00267g01019,
Peaxi162Scf00951g00313, Peaxi162Scf00134g02023, Peaxi162Scf00700g00067, Peaxi162Scf00012g00161, Peaxi162Scf00003g01725, Peaxi162Scf00541g00029, Peaxi162Scf00841g00112, Peaxi162Scf00538g00519, Peaxi162Scf00332g00444, Peaxi162Scf00054g00213, Peaxi162Scf00207g01052, Peaxi162Scf00015g02916, Peaxi162Scf00533g00022, Peaxi162Scf00282g00062, Peaxi162Scf00137g00153, Peaxi162Scf00166g00342, Peaxi162Scf00038g01613, Peaxi162Scf00231g00036, Peaxi162Scf01279g00022, Peaxi162Scf00270g00423, Peaxi162Scf00069g00197, Peaxi162Scf00031g02716, Peaxi162Scf00038g01146, Peaxi162Scf00042t00221, Peaxi162Scf00516g00512,
Peaxi162Scf00235g00623, Peaxi162Scf00318g00917, Peaxi162Scf00001g03114, Peaxi162Scf00401g00118, Peaxi162Scf01337g00018, Peaxi162Scf00559g00009, Peaxi162Scf00030g01016, Peaxi162Scf03880g00002, Peaxi162Scf00047g01030, Peaxi162Scf00334g00009, Peaxi162Scf00095g01211, Peaxi162Scf00601t00001, Peaxi162Scf00102g01057, Peaxi162Scf00751g00412, Peaxi162Scf00006g00098, Peaxi162Scf00002g02917, Peaxi162Scf00211g01734, Peaxi162Scf00092g00222, Peaxi162Scf00016t00241, Peaxi162Scf00314g00016, Peaxi162Scf01333g10016, Peaxi162Scf00015g00927, Peaxi162Scf00523g00026, Peaxi162Scf00037g01522, Peaxi162Scf72209g00001,
Peaxi162Scf01217g00009, Peaxi162Scf00212g00715, Peaxi162Scf25743g00030, Peaxi162Scf00006t00231, Peaxi162Scf00525g00049, Peaxi162Scf00618g00525, Peaxi162Scf00004g04217, Peaxi162Scf00154g00123, Peaxi162Scf00004g00448, Peaxi162Scf00074g10019, Peaxi162Scf00347g00063, Peaxi162Scf00045g01641, Peaxi162Scf00032g02418, Peaxi162Scf00447g00015, Peaxi162Scf00038g01528, Peaxi162Scf00113g00061, Peaxi162Scf00928t00001, Peaxi162Scf00022g02413, Peaxi162Scf00433g00116, Peaxi162Scf00064g00737, Peaxi162Scf00335g00009, Peaxi162Scf00170g00717, Peaxi162Scf01127g00029, Peaxi162Scf00015g00843, Peaxi162Scf00394g01016,
Peaxi162Scf00015g00178, Peaxi162Scf00353g00743, Peaxi162Scf00445g00001, Peaxi162Scf00057g01410, Peaxi162Scf00287t00171, Peaxi162Scf00105g01441, Peaxi162Scf00310g00419, Peaxi162Scf00073g02119, Peaxi162Scf00109g00015, Peaxi162Scf00346g00043, Peaxi162Scf00421g00323, Peaxi162Scf00321g00124, Peaxi162Scf00000g00843, Peaxi162Scf00074g01731, Peaxi162Scf00128g01613, Peaxi162Scf00071g00635, Peaxi162Scf01049g00041, Peaxi162Scf00011t00320, Peaxi162Scf00362g00353, Peaxi162Scf00014g00121, Peaxi162Scf00774g00021, Peaxi162Scf00129g00737, Peaxi162Scf00178g00136, Peaxi162Scf01010g00124, Peaxi162Scf00116g00028,
Peaxi162Scf00647g00129, Peaxi162Scf00821t00031, Peaxi162Scf00433g00096, Peaxi162Scf00155g00315, Peaxi162Scf00116g00022, Peaxi162Scf00413g00053, Peaxi162Scf01967g00002, Peaxi162Scf00194g00014, Peaxi162Scf00111g01142, Peaxi162Scf00044g01721, Peaxi162Scf00076g00330, Peaxi162Scf00193g00511, Peaxi162Scf00128g00020, Peaxi162Scf00016g00202, Peaxi162Scf00361g00313, Peaxi162Scf00024g01923, Peaxi162Scf00059g01812, Peaxi162Scf00017g03030, Peaxi162Scf00416g00025, Peaxi162Scf00074g00353, Peaxi162Scf00191g00051, Peaxi162Scf00597t00051, Peaxi162Scf00546g00324, Peaxi162Scf00178t00002, Peaxi162Scf00376g00314,
Peaxi162Scf00013g03324, Peaxi162Scf00366g00066, Peaxi162Scf00498g00448, Peaxi162Scf00953g00218, Peaxi162Scf00572g00008, Peaxi162Scf00058g00281, Peaxi162Scf00732g00137, Peaxi162Scf00016g02523, Peaxi162Scf01205g00034, Peaxi162Scf00584g00112, Peaxi162Scf00015g00448, Peaxi162Scf00332g00225, Peaxi162Scf00166g00647, Peaxi162Scf00269g00042, Peaxi162Scf00311g01423, Peaxi162Scf00560g00011, Peaxi162Scf00234g00218, Peaxi162Scf00103g01410, Peaxi162Scf00647g00518, Peaxi162Scf00860g00047, Peaxi162Scf00646g00009, Peaxi162Scf00493g00439, Peaxi162Scf00044g01116, Peaxi162Scf00188g00428, Peaxi162Scf00740g00045,
Peaxi162Scf00003g04619, Peaxi162Scf00274g00860, Peaxi162Scf00284g00524, Peaxi162Scf00152g00329, Peaxi162Scf00699g00415, Peaxi162Scf00016g01953, Peaxi162Scf00130g00827, Peaxi162Scf00878g00018, Peaxi162Scf00273g00320, Peaxi162Scf00119g00023, Peaxi162Scf00980g00014, Peaxi162Scf00602g00065, Peaxi162Scf00342g00932, Peaxi162Scf00133g00525, Peaxi162Scf00284g00214, Peaxi162Scf00045g01238, Peaxi162Scf01229g00021, Peaxi162Scf00080g00519, Peaxi162Scf00498g00218, Peaxi162Scf00006g00149, Peaxi162Scf00209g00130, Peaxi162Scf00335g00310, Peaxi162Scf00684g00320, Peaxi162Scf00110t00182, Peaxi162Scf00419g00024,
Peaxi162Scf00459g00841, Peaxi162Scf00153g00134, Peaxi162Scf00327g00413, Peaxi162Scf00084g01219, Peaxi162Scf00648g00315, Peaxi162Scf00715g00120, Peaxi162Scf00297g00816, Peaxi162Scf00904t00041, Peaxi162Scf00159g01641, Peaxi162Scf00006g00328, Peaxi162Scf00066g01218, Peaxi162Scf00628g00029, Peaxi162Scf00802g00032, Peaxi162Scf00599g00610, Peaxi162Scf00723g00110, Peaxi162Scf00638g00416, Peaxi162Scf00158g00224, Peaxi162Scf00451t00001, Peaxi162Scf00344g00107, Peaxi162Scf00050g01111, Peaxi162Scf00541t00051, Peaxi162Scf00222g00063, Peaxi162Scf00442g00820, Peaxi162Scf00254t00021, Peaxi162Scf01152g00211,
Peaxi162Scf01058g00161, Peaxi162Scf00074t00131, Peaxi162Scf00198g01029, Peaxi162Scf00245g00710, Peaxi162Scf00102g01733, Peaxi162Scf00434g00079, Peaxi162Scf00516g00424, Peaxi162Scf00365g00023, Peaxi162Scf00024g00291, Peaxi162Scf00242g00092, Peaxi162Scf00030g00252, Peaxi162Scf01097t00021, Peaxi162Scf00368g00814, Peaxi162Scf00481g00327, Peaxi162Scf01003g10013, Peaxi162Scf00450t00081, Peaxi162Scf00299g00113, Peaxi162Scf00797g00115, Peaxi162Scf00454g00001, Peaxi162Scf00341g00819, Peaxi162Scf00683g00231, Peaxi162Scf00284g00528, Peaxi162Scf00101g00031, Peaxi162Scf00006g00433, Peaxi162Scf00173g00611,
Peaxi162Scf03098g00003, Peaxi162Scf00530g00821, Peaxi162Scf00801g00216, Peaxi162Scf00078g00736, Peaxi162Scf00001g00056, Peaxi162Scf00262g00131, Peaxi162Scf00132g01011, Peaxi162Scf00014g10124, Peaxi162Scf00851g00031, Peaxi162Scf00052g00715, Peaxi162Scf00015g00827, Peaxi162Scf00538g00042, Peaxi162Scf00386g00511, Peaxi162Scf00268g00710, Peaxi162Scf00250g00016, Peaxi162Scf00553g00086, Peaxi162Scf01260g00014, Peaxi162Scf00063g02322, Peaxi162Scf00002g02318, Peaxi162Scf00044g00179, Peaxi162Scf00047g00336, Peaxi162Scf00192g01617, Peaxi162Scf01305g00031, Peaxi162Scf00088g00052, Peaxi162Scf00131g00211,
Peaxi162Scf53938g00004, Peaxi162Scf00173g00511, Peaxi162Scf00928g00112, Peaxi162Scf00007g01418, Peaxi162Scf01167g00115, Peaxi162Scf00014g00811, Peaxi162Scf00035t00061, Peaxi162Scf00153g00217, Peaxi162Scf00951g00342, Peaxi162Scf00735g00513, Peaxi162Scf00377g00210, Peaxi162Scf00115g01229, Peaxi162Scf00207g01622, Peaxi162Scf00767g00043, Peaxi162Scf00564g00614, Peaxi162Scf00068g02417, Peaxi162Scf00003g02440, Peaxi162Scf00521g00512, Peaxi162Scf00468g00052, Peaxi162Scf00641g00413, Peaxi162Scf01023g00012, Peaxi162Scf00011t00011, Peaxi162Scf00592g00111, Peaxi162Scf00387t00042, Peaxi162Scf00373g00410,
Peaxi162Scf00362g00246, Peaxi162Scf00489g00021, Peaxi162Scf00006g00026, Peaxi162Scf00015g00191, Peaxi162Scf00468g00724, Peaxi162Scf01052g00023, Peaxi162Scf00000g00394, Peaxi162Scf00304g10137, Peaxi162Scf00681g00436, Peaxi162Scf00314g00315, Peaxi162Scf25743g00028, Peaxi162Scf00102g01348, Peaxi162Scf00285g00312, Peaxi162Scf00815g00342, Peaxi162Scf00198g00103, Peaxi162Scf00525g00821, Peaxi162Scf00807g00219, Peaxi162Scf00045g02127, Peaxi162Scf00714g00331, Peaxi162Scf00011g00428, Peaxi162Scf00389g00919, Peaxi162Scf00360g00097, Peaxi162Scf00009g00374, Peaxi162Scf00171g01123, Peaxi162Scf01204g00112,
Peaxi162Scf00741g00014, Peaxi162Scf00178t00001, Peaxi162Scf00685g00069, Peaxi162Scf00099t00111, Peaxi162Scf00128g00437, Peaxi162Scf00009g01927, Peaxi162Scf00747g00011, Peaxi162Scf00015g10032, Peaxi162Scf00420g00451, Peaxi162Scf00451g00035, Peaxi162Scf00468g00023, Peaxi162Scf00620g00027, Peaxi162Scf00450g00033, Peaxi162Scf00038g00920, Peaxi162Scf00450g00859, Peaxi162Scf00156g01113, Peaxi162Scf00392g00416, Peaxi162Scf00630g00026, Peaxi162Scf00003t00471, Peaxi162Scf00616g00315, Peaxi162Scf00569g00536, Peaxi162Scf01200g00027, Peaxi162Scf00274g00629, Peaxi162Scf00176g00036, Peaxi162Scf00073g00163,
Peaxi162Scf00002g00156, Peaxi162Scf00533g00815, Peaxi162Scf00073g02029, Peaxi162Scf00026g02516, Peaxi162Scf00611g00222, Peaxi162Scf00062g00714, Peaxi162Scf00032g00821, Peaxi162Scf00126g01416, Peaxi162Scf00341g00714, Peaxi162Scf00011t00021, Peaxi162Scf00442g00523, Peaxi162Scf00945g00013, Peaxi162Scf00428g00211, Peaxi162Scf00385g00085, Peaxi162Scf00080g00202, Peaxi162Scf00353g00616, Peaxi162Scf00420g00042, Peaxi162Scf00314g00633, Peaxi162Scf00004g00378, Peaxi162Scf00297g00815, Peaxi162Scf00009g00111, Peaxi162Scf00658g00085, Peaxi162Scf00362g01118, Peaxi162Scf00686g00043, Peaxi162Scf00297g01121,
Peaxi162Scf00149g01015, Peaxi162Scf00569g00526, Peaxi162Scf00790g00012, Peaxi162Scf00105g01429, Peaxi162Scf00055g00018, Peaxi162Scf00071g00430, Peaxi162Scf00184g00126, Peaxi162Scf00017g02214, Peaxi162Scf00361g00062, Peaxi162Scf00608g00211, Peaxi162Scf00436g00515, Peaxi162Scf00534g00212, Peaxi162Scf01607g00114, Peaxi162Scf00119g01221, Peaxi162Scf00820g00042, Peaxi162Scf01029g00212, Peaxi162Scf00147g00615, Peaxi162Scf00474g00313, Peaxi162Scf00804g00017, Peaxi162Scf00247g00063, Peaxi162Scf00699g00521, Peaxi162Scf01017g00017, Peaxi162Scf02119g00002, Peaxi162Scf00516g00035, Peaxi162Scf00264g00510,
Peaxi162Scf00179g00536, Peaxi162Scf00073g00223, Peaxi162Scf00008g03414, Peaxi162Scf00192g01619, Peaxi162Scf00016t00293, Peaxi162Scf00321g00008, Peaxi162Scf00535g00026, Peaxi162Scf00064g00423, Peaxi162Scf00099t00101, Peaxi162Scf00015g00453, Peaxi162Scf00408g00510, Peaxi162Scf00293g00511, Peaxi162Scf00023g00112, Peaxi162Scf00398g00018, Peaxi162Scf00138g00012, Peaxi162Scf00541t00052, Peaxi162Scf00207g00143, Peaxi162Scf00447g00052, Peaxi162Scf00081g01616, Peaxi162Scf00362g01190, Peaxi162Scf00003g00125, Peaxi162Scf00578g00524, Peaxi162Scf00135t00041, Peaxi162Scf00802g00233, Peaxi162Scf00463t00011,
Peaxi162Scf00346g00111, Peaxi162Scf00928g00213, Peaxi162Scf00828g00416, Peaxi162Scf00684g00023, Peaxi162Scf00422g00049, Peaxi162Scf00629g00043, Peaxi162Scf00206g01114, Peaxi162Scf00013g00339, Peaxi162Scf00045g00539, Peaxi162Scf00688g00432, Peaxi162Scf00158g00231, Peaxi162Scf00288g00045, Peaxi162Scf00147g00129, Peaxi162Scf01010g00218, Peaxi162Scf00377g00925, Peaxi162Scf00264g00089, Peaxi162Scf00640g00214, Peaxi162Scf00543g00110, Peaxi162Scf00684g00565, Peaxi162Scf00444g00841, Peaxi162Scf00061g00155, Peaxi162Scf00543g00413, Peaxi162Scf00108g00911, Peaxi162Scf00025g00089, Peaxi162Scf00685g00610,
Peaxi162Scf00169g00079, Peaxi162Scf00299g00234, Peaxi162Scf00008g00112, Peaxi162Scf00363g00317, Peaxi162Scf00398g10011, Peaxi162Scf00064g00010, Peaxi162Scf00096g00084, Peaxi162Scf00097g00028, Peaxi162Scf01416g00014, Peaxi162Scf00314g00627, Peaxi162Scf00128g00318, Peaxi162Scf00228g00225, Peaxi162Scf00017g02227, Peaxi162Scf00216g00027, Peaxi162Scf00372g00210, Peaxi162Scf00521g00072, Peaxi162Scf00062g00919, Peaxi162Scf00079g00614, Peaxi162Scf00535g00024, Peaxi162Scf00014g00294, Peaxi162Scf00353g00737, Peaxi162Scf00802g00214, Peaxi162Scf00527g00617, Peaxi162Scf00152g01432, Peaxi162Scf00321g00217,
Peaxi162Scf00066g02018, Peaxi162Scf00069g02232, Peaxi162Scf00205g00818, Peaxi162Scf00003g00077, Peaxi162Scf00095g00168, Peaxi162Scf00025g03018, Peaxi162Scf00179g00011, Peaxi162Scf00102t00151, Peaxi162Scf03880t00001, Peaxi162Scf00135g00313, Peaxi162Scf00228g00515, Peaxi162Scf00436g00120, Peaxi162Scf00016g00238, Peaxi162Scf00748g00111, Peaxi162Scf00342g00125, Peaxi162Scf00476g00623, Peaxi162Scf00444g00236, Peaxi162Scf00897g00039, Peaxi162Scf00038g01829, Peaxi162Scf00031g00297, Peaxi162Scf00045g01824, Peaxi162Scf00655g00329, Peaxi162Scf01084g00013, Peaxi162Scf00395t00071, Peaxi162Scf00909g00216,
Peaxi162Scf00664g00003, Peaxi162Scf00267g01016, Peaxi162Scf00132g00419, Peaxi162Scf00327g00911, Peaxi162Scf00129g00637, Peaxi162Scf01286g00002, Peaxi162Scf00141g10027, Peaxi162Scf00009g01531, Peaxi162Scf00197g00026, Peaxi162Scf00286g00444, Peaxi162Scf01111g00007, Peaxi162Scf01019g00015, Peaxi162Scf00141g00133, Peaxi162Scf00990g00122, Peaxi162Scf00834g00003, Peaxi162Scf00893g00009, Peaxi162Scf00045g00811, Peaxi162Scf00002g00516, Peaxi162Scf00193g00615, Peaxi162Scf00832g00021, Peaxi162Scf00038g02139, Peaxi162Scf00003g00813, Peaxi162Scf00329g00939, Peaxi162Scf00206g00311, Peaxi162Scf00066g00613,
Peaxi162Scf01108g00022, Peaxi162Scf00012g00353, Peaxi162Scf00089g00625, Peaxi162Scf02135g00022, Peaxi162Scf00961g00415, Peaxi162Scf00546g00118, Peaxi162Scf00286g00929, Peaxi162Scf01106g00012, Peaxi162Scf00442g00526, Peaxi162Scf00071g00022, Peaxi162Scf00651g00613, Peaxi162Scf01218g00012, Peaxi162Scf00021g01817, Peaxi162Scf00000g04013, Peaxi162Scf00306g00087, Peaxi162Scf00498g00731, Peaxi162Scf00246g01122, Peaxi162Scf00021g00116, Peaxi162Scf00890g00018, Peaxi162Scf00623t00012, Peaxi162Scf00044g00113, Peaxi162Scf00616g00316, Peaxi162Scf00362g01049, Peaxi162Scf00700g00030, Peaxi162Scf00618g00730,
Peaxi162Scf00700g00135, Peaxi162Scf00051g00317, Peaxi162Scf00420g00745, Peaxi162Scf00067g00621, Peaxi162Scf00016g02029, Peaxi162Scf00043g00181, Peaxi162Scf00173g00323, Peaxi162Scf00420g00234, Peaxi162Scf00992g00029, Peaxi162Scf00127g00166, Peaxi162Scf00120g00018, Peaxi162Scf00286g00445, Peaxi162Scf00386g00110, Peaxi162Scf50020g00002, Peaxi162Scf01172g00012, Peaxi162Scf01175g00018, Peaxi162Scf00035g02519, Peaxi162Scf00789g00110, Peaxi162Scf00428g00615, Peaxi162Scf00013g02923, Peaxi162Scf00904g00460, Peaxi162Scf00965g00013, Peaxi162Scf00203g00310, Peaxi162Scf00993g00007, Peaxi162Scf00009g00087,
Peaxi162Scf00547g00042, Peaxi162Scf00952g00021, Peaxi162Scf00700g00145, Peaxi162Scf00332g00029, Peaxi162Scf00064g00329, Peaxi162Scf00375g01018, Peaxi162Scf01172g00038, Peaxi162Scf01324g00241, Peaxi162Scf00060g00438, Peaxi162Scf00610g00126, Peaxi162Scf00238g00714, Peaxi162Scf00020g00221, Peaxi162Scf00112g01719, Peaxi162Scf00274g00622, Peaxi162Scf00008g00141, Peaxi162Scf00951g00023, Peaxi162Scf01216g00053, Peaxi162Scf00208g00014, Peaxi162Scf01312g00057, Peaxi162Scf00177g00416, Peaxi162Scf00855g00210, Peaxi162Scf00720g00065, Peaxi162Scf00189g00124, Peaxi162Scf00177g01228, Peaxi162Scf00922g00110,
Peaxi162Scf00023g00113, Peaxi162Scf00185g00127, Peaxi162Scf00429g00012, Peaxi162Scf00002g02827, Peaxi162Scf00354g00054, Peaxi162Scf00337g00817, Peaxi162Scf00128g01745, Peaxi162Scf00981g00214, Peaxi162Scf00611g00324, Peaxi162Scf00480g00002, Peaxi162Scf00498g00034, Peaxi162Scf00134g01220, Peaxi162Scf00596g00210, Peaxi162Scf00958g00014, Peaxi162Scf00107g02025, Peaxi162Scf00745g00865, Peaxi162Scf01446g00005, Peaxi162Scf01152g00021, Peaxi162Scf00127g00206, Peaxi162Scf00015g02219, Peaxi162Scf00008g03717, Peaxi162Scf00011g00738, Peaxi162Scf00130g10019, Peaxi162Scf01192g00008, Peaxi162Scf00105g00116,
Peaxi162Scf00021g01613, Peaxi162Scf00049g00149, Peaxi162Scf01141t00001, Peaxi162Scf00037g00932, Peaxi162Scf00102t00171, Peaxi162Scf01677g00006, Peaxi162Scf00442g00043, Peaxi162Scf00032g02518, Peaxi162Scf00051g00911, Peaxi162Scf00299g00036, Peaxi162Scf00041g00091, Peaxi162Scf00569g00054, Peaxi162Scf00119g00529, Peaxi162Scf00016g00149, Peaxi162Scf00476g00629, Peaxi162Scf00002g00019, Peaxi162Scf00274g00855, Peaxi162Scf00358g00036, Peaxi162Scf00667g00064, Peaxi162Scf01633g00003, Peaxi162Scf00045g01020, Peaxi162Scf17813g00006, Peaxi162Scf00038g02645, Peaxi162Scf01074g00126, Peaxi162Scf00498g00523,
Peaxi162Scf01333g10015, Peaxi162Scf00853g00433, Peaxi162Scf00373g00139, Peaxi162Scf00951g00329, Peaxi162Scf01337g00023, Peaxi162Scf01208g00149, Peaxi162Scf00603g00514, Peaxi162Scf00562g00051, Peaxi162Scf00430g00054, Peaxi162Scf00053g00053, Peaxi162Scf00340g00025, Peaxi162Scf00037g00223, Peaxi162Scf00045g00066, Peaxi162Scf00032g02220, Peaxi162Scf00045g00643, Peaxi162Scf00201g00346, Peaxi162Scf00462g00513, Peaxi162Scf00158g00071, Peaxi162Scf00017g03138, Peaxi162Scf00673g00042, Peaxi162Scf00332g00128, Peaxi162Scf00983g00015, Peaxi162Scf00003g05358, Peaxi162Scf00017g03139, Peaxi162Scf00809g00110,
Peaxi162Scf00716g00016, Peaxi162Scf00776g00122

Regulon: Peaxi162Scf00391g00048 targets
